A KEGG organism pathway
Organism: Aneurinibacillus uraniidurans (Prokaryotes > Bacteria > Bacilli > Aneurinibacillus)
Derived from the reference map by orthology, which does not show that the pathway is active here.
Only part of this genome's gene assignments is listed here.

## Reaction sequence 1 (genes listed for only part of it)
1) L-Methionine => S-Adenosyl-L-methionine. Orthophosphate + Diphosphate + S-Adenosyl-L-methionine <=> ATP + L-Methionine + H2O (R00177, EC 2.5.1.6). Catalysed by S-adenosylmethionine synthetase: metK (PO771_01450).
2) S-Adenosyl-L-methionine => S-Adenosylmethioninamine. S-Adenosyl-L-methionine + H+ <=> S-Adenosylmethioninamine + CO2 (R00178, EC 4.1.1.50). Catalysed by S-adenosylmethionine decarboxylase: speD (PO771_06085), speD (PO771_09285).
3) S-Adenosylmethioninamine => 5'-Methylthioadenosine. S-Adenosylmethioninamine + Putrescine <=> 5'-Methylthioadenosine + Spermidine (R01920, EC 2.5.1.16). Catalysed by spermidine synthase: speE (PO771_00905).
4) 5'-Methylthioadenosine => 5-Methylthio-D-ribose. Reaction R01401.
5) 5-Methylthio-D-ribose => S-Methyl-5-thio-D-ribose 1-phosphate. ATP + 5-Methylthio-D-ribose <=> ADP + S-Methyl-5-thio-D-ribose 1-phosphate (R04143, EC 2.7.1.100). Catalysed by 5-methylthioribose kinase: mtnK (PO771_03125).
- Alternative to steps 4-5: 5'-Methylthioadenosine => S-Methyl-5-thio-D-ribose 1-phosphate. 5'-Methylthioadenosine + Orthophosphate <=> Adenine + S-Methyl-5-thio-D-ribose 1-phosphate (R01402, EC 2.4.2.28). Catalysed by purine-nucleoside/S-methyl-5'-thioadenosine phosphorylase / adenosine deaminase: pgeF (PO771_06305).
6) S-Methyl-5-thio-D-ribose 1-phosphate <=> S-Methyl-5-thio-D-ribulose 1-phosphate (R04420, EC 5.3.1.23). Catalysed by methylthioribose-1-phosphate isomerase: mtnA (PO771_14175).
7) S-Methyl-5-thio-D-ribulose 1-phosphate => 2,3-Diketo-5-methylthiopentyl-1-phosphate. Reaction R07392.
8) 2,3-Diketo-5-methylthiopentyl-1-phosphate <=> 2-Hydroxy-3-keto-5-methylthiopentenyl-1-phosphate (R07393, EC 5.3.2.5). Catalysed by 2,3-diketo-5-methylthiopentyl-1-phosphate enolase: PO771_16315.
9) 2-Hydroxy-3-keto-5-methylthiopentenyl-1-phosphate => 1,2-Dihydroxy-5-(methylthio)pent-1-en-3-one. Reaction R07394.
10) 1,2-Dihydroxy-5-(methylthio)pent-1-en-3-one => 4-Methylthio-2-oxobutanoic acid. Reaction R07364.
11) 4-Methylthio-2-oxobutanoic acid => L-Methionine. Reaction R07396 or R12507.

## Reaction sequence 2
1) L-Serine <=> O-Acetyl-L-serine. L-Serine + Acetyl-CoA <=> O-Acetyl-L-serine + CoA (R00586, EC 2.3.1.30). Catalysed by serine O-acetyltransferase: cysE (PO771_18740).
2) O-Acetyl-L-serine + Hydrogen sulfide => L-Cysteine. O-Acetyl-L-serine + Hydrogen sulfide <=> L-Cysteine + Acetate (R00897, EC 2.5.1.47). Catalysed by cysteine synthase: cysK (PO771_18890).

## Further reactions
- L-Aspartate => 4-Phospho-L-aspartate. ATP + L-Aspartate <=> ADP + 4-Phospho-L-aspartate (R00480, EC 2.7.2.4). Catalysed by aspartate kinase: PO771_03645.
- 4-Phospho-L-aspartate => L-Aspartate 4-semialdehyde. L-Aspartate 4-semialdehyde + Orthophosphate + NADP+ <=> 4-Phospho-L-aspartate + NADPH + H+ (R02291, EC 1.2.1.11). Catalysed by aspartate-semialdehyde dehydrogenase: PO771_07110.
- L-Homoserine => O-Phospho-L-homoserine. ATP + L-Homoserine <=> ADP + O-Phospho-L-homoserine (R01771, EC 2.7.1.39). Catalysed by homoserine kinase: thrB (PO771_04035).
- L-Homocysteine => L-Methionine. 5-Methyltetrahydrofolate + L-Homocysteine <=> Tetrahydrofolate + L-Methionine (R00946, EC 2.1.1.13). Catalysed by 5-methyltetrahydrofolate--homocysteine methyltransferase: metH (PO771_02170).
- L-Homocysteine => L-Cystathionine. O-Acetyl-L-serine + L-Homocysteine <=> L-Cystathionine + Acetate (R10305, EC 2.5.1.134). Catalysed by cystathionine beta-synthase (O-acetyl-L-serine): cysK (PO771_03280).
- S-Adenosyl-L-methionine => S-Adenosyl-L-homocysteine. S-Adenosyl-L-methionine + DNA cytosine <=> S-Adenosyl-L-homocysteine + 5-Methylcytosine in DNA (R04858, EC 2.1.1.37). Catalysed by DNA (cytosine-5)-methyltransferase 1: PO771_07190.
- Mercaptopyruvate => Pyruvate. Mercaptopyruvate + Thioredoxin <=> Hydrogen sulfide + Pyruvate + Thioredoxin disulfide (R03105, EC 2.8.1.2). Catalysed by thiosulfate/3-mercaptopyruvate sulfurtransferase: PO771_12355.
- L-Serine => Dehydroalanine. L-Serine <=> Dehydroalanine + H2O (R00590, EC 4.3.1.17). Catalysed by L-serine dehydratase: sdaAA (PO771_09790), sdaAB (PO771_09795).
- O-Phospho-L-serine <=> 3-Phosphonooxypyruvate. O-Phospho-L-serine + 2-Oxoglutarate <=> 3-Phosphonooxypyruvate + L-Glutamate (R04173, EC 2.6.1.52). Catalysed by phosphoserine aminotransferase: serC (PO771_11230).
- 3-Phosphonooxypyruvate <=> 3-Phospho-D-glycerate. 3-Phospho-D-glycerate + NAD+ <=> 3-Phosphonooxypyruvate + NADH + H+ (R01513, EC 1.1.1.95). Catalysed by D-3-phosphoglycerate dehydrogenase / 2-oxoglutarate reductase: serA (PO771_12995).
- O-Phospho-L-serine => L-Cysteine. O-Phospho-L-serine + Hydrogen sulfide <=> L-Cysteine + Orthophosphate (R07274, EC 2.5.1.47). Catalysed by cysteine synthase: cysK.
- (2R)-3-Sulfolactate <=> 3-Sulfopyruvate. (2R)-3-Sulfolactate + NAD+ <=> 3-Sulfopyruvate + NADH + H+ (R07136, EC 1.1.1.37). Catalysed by malate dehydrogenase: mdh (PO771_15510).

The pathway described above: Cysteine and methionine metabolism - Aneurinibacillus uraniidurans
KEGG pathway aud00270
Class: Metabolism > Amino acid metabolism

## Modules complete in this genome
- Cysteine biosynthesis, serine => cysteine (M00021)
- Methionine salvage pathway (M00034)
